L-arginine biosynthesis in Pilibacter termitis

Class: Amino-acid biosynthesis. Proteins placed by automatic annotation (unreviewed entries).

Sub-pathway: N(2)-acetyl-L-ornithine from L-glutamate
Step 1 of 4: amino-acid N-acetyltransferase (EC 2.3.1.1); glutamate N-acetyltransferase (EC 2.3.1.35). Genes: argJ (SAMN02745116_01186, A0A1T4MQX0)
  L-glutamate + acetyl-CoA = N-acetyl-L-glutamate + CoA + H(+) [RHEA:24292]
  N(2)-acetyl-L-ornithine + L-glutamate = N-acetyl-L-glutamate + L-ornithine [RHEA:15349]
Step 2 of 4: acetylglutamate kinase (EC 2.7.2.8). Genes: argB (SAMN02745116_01189, A0A1T4MRY3)
  N-acetyl-L-glutamate + ATP = N-acetyl-L-glutamyl 5-phosphate + ADP [RHEA:14629]
Step 3 of 4: N-acetyl-gamma-glutamyl-phosphate reductase (EC 1.2.1.38). Genes: argC (SAMN02745116_01185, A0A1T4MR43)
  N-acetyl-L-glutamate 5-semialdehyde + phosphate + NADP(+) = N-acetyl-L-glutamyl 5-phosphate + NADPH + H(+) [RHEA:21588]

Sub-pathway: carbamoyl phosphate from bicarbonate
Step 1 of 1: carbamoyl-phosphate synthase (glutamine-hydrolyzing) (EC 6.3.5.5). Genes: carA (SAMN02745116_00223, A0A1T4KF26)
  hydrogencarbonate + L-glutamine + 2 ATP + H2O = carbamoyl phosphate + L-glutamate + 2 ADP + phosphate + 2 H(+) [RHEA:18633]
  L-glutamine + H2O = L-glutamate + NH4(+) [RHEA:15889]
Step 1 of 1: carbamoyl-phosphate synthase (glutamine-hydrolyzing) (EC 6.3.5.5); carbamoyl-phosphate synthase (ammonia) (EC 6.3.4.16). Genes: carB (SAMN02745116_00224, A0A1T4KF45)
  hydrogencarbonate + L-glutamine + 2 ATP + H2O = carbamoyl phosphate + L-glutamate + 2 ADP + phosphate + 2 H(+) [RHEA:18633]
  hydrogencarbonate + NH4(+) + 2 ATP = carbamoyl phosphate + 2 ADP + phosphate + 2 H(+) [RHEA:18029]

Sub-pathway: L-arginine from L-ornithine and carbamoyl phosphate
Step 2 of 3: argininosuccinate synthase (EC 6.3.4.5). Genes: argG (SAMN02745116_01190, A0A1T4MS05)
  L-citrulline + L-aspartate + ATP = 2-(N(omega)-L-arginino)succinate + AMP + diphosphate + H(+) [RHEA:10932]
Step 3 of 3: argininosuccinate lyase (EC 4.3.2.1). Genes: argH (SAMN02745116_01192, A0A1T4MRX6)
  2-(N(omega)-L-arginino)succinate = fumarate + L-arginine [RHEA:24020]

Not placed at a step:
Other members. Genes: argR (SAMN02745116_00588, A0A1T4LAI6), argR (SAMN02745116_01525, A0A1T4NRI9)
